MapMan bin: Chromatin organisation > nucleosome remodeling > SWI/SNF chromatin remodeling complexes > plant-specific components > component LUH
Species: Setaria viridis
Database: MapMan bin assignment (PLAZA 5.0)
Identifier: 12.4.1.3.4
Parent bin: Chromatin organisation > nucleosome remodeling > SWI/SNF chromatin remodeling complexes > plant-specific components

Genes assigned to this bin (6):
LOC117839328, LOC117856999, LOC117837267, LOC117856763, LOC117857261, LOC117841526
